MapMan bin: RNA biosynthesis > transcriptional regulation > C2C2 transcription factor superfamily > transcription factor (BBX-DBB)
Species: Oryza alta
Database: MapMan bin assignment (PLAZA 5.0)
Identifier: 15.5.1.1
Parent bin: RNA biosynthesis > transcriptional regulation > C2C2 transcription factor superfamily

Genes assigned to this bin (19):
GWHGAZTO014249 GWHGAZTO019419 GWHGAZTO019771 GWHGAZTO030245 GWHGAZTO030701 GWHGAZTO033215 GWHGAZTO036960 GWHGAZTO040728 GWHGAZTO052405 GWHGAZTO065949 GWHGAZTO071057 GWHGAZTO071440 GWHGAZTO073386 GWHGAZTO079928 GWHGAZTO080347 GWHGAZTO082262 GWHGAZTO085845 GWHGAZTO089233 GWHGAZTO098785
